Organism: Ciconia maguari. Proteins placed by automatic annotation (unreviewed entries).

Sub-pathway: selenocysteinyl-tRNA(Sec) from L-seryl-tRNA(Sec) (archaeal/eukaryal route)
Step 2 of 2: O-phospho-L-seryl-tRNA(Sec):L-selenocysteinyl-tRNA synthase (EC 2.9.1.2). Genes: Sepsecs (CICMAG_R13560, A0A7L0ACQ9)
  O-phospho-L-seryl-tRNA(Sec) + selenophosphate + H2O = L-selenocysteinyl-tRNA(Sec) + 2 phosphate [RHEA:25041]

Pathway: selenocysteinyl-tRNA(Sec) biosynthesis (aminoacyl-trna biosynthesis) in Ciconia maguari.
